# F775_29501 targets

Organism: Aegilops tauschii
Source: PlantRegMap
Method: promoter scan with the factor's binding motif, no further support

Genes with the motif in their promoter (1277):
EPlATAG00000000078, EPlATAG00000000142, EPlATAG00000000198, EPlATAG00000000428, EPlATAG00000000584, EPlATAG00000000606, EPlATAG00000000644, EPlATAG00000000647, EPlATAG00000000702, EPlATAG00000000753, EPlATAG00000000762, EPlATAG00000000771, EPlATAG00000000798, EPlATAG00000000848, EPlATAG00000000893, EPlATAG00000000907, EPlATAG00000000970, EPlATAG00000001001, EPlATAG00000001123, EPlATAG00000001145, EPlATAG00000001309, EPlATAG00000001339, EPlATAG00000001377, EPlATAG00000001422, EPlATAG00000001453,
EPlATAG00000001486, EPlATAG00000001497, EPlATAG00000001506, EPlATAG00000001573, EPlATAG00000001580, EPlATAG00000001584, EPlATAG00000001587, EPlATAG00000001661, EPlATAG00000001788, EPlATAG00000001942, EPlATAG00000001975, EPlATAG00000001979, EPlATAG00000001984, EPlATAG00000002053, EPlATAG00000002184, EPlATAG00000002245, EPlATAG00000002373, EPlATAG00000002433, EPlATAG00000002434, EPlATAG00000002445, EPlATAG00000002499, EPlATAG00000002622, EPlATAG00000002631, EPlATAG00000002657, EPlATAG00000002687,
EPlATAG00000002732, EPlATAG00000002739, EPlATAG00000002745, EPlATAG00000002794, EPlATAG00000002838, EPlATAG00000002962, EPlATAG00000003066, EPlATAG00000010034, EPlATAG00000010057, EPlATAG00000010064, F775_00009, F775_00014, F775_00096, F775_00167, F775_00210, F775_00223, F775_00233, F775_00239, F775_00293, F775_00326, F775_00387, F775_00388, F775_00391, F775_00395, F775_00419,
F775_00469, F775_00501, F775_00509, F775_00527, F775_00529, F775_00537, F775_00561, F775_00570, F775_00616, F775_00650, F775_00680, F775_00746, F775_00754, F775_00787, F775_00868, F775_00883, F775_00922, F775_00943, F775_00974, F775_00979, F775_00980, F775_01041, F775_01140, F775_01143, F775_01178,
F775_01202, F775_01225, F775_01319, F775_01377, F775_01402, F775_01451, F775_01452, F775_01470, F775_01497, F775_01502, F775_01560, F775_01640, F775_01735, F775_01762, F775_01789, F775_01907, F775_02050, F775_02052, F775_02085, F775_02107, F775_02114, F775_02173, F775_02193, F775_02305, F775_02307,
F775_02316, F775_02492, F775_02505, F775_02529, F775_02582, F775_02590, F775_03004, F775_03024, F775_03036, F775_03050, F775_03065, F775_03159, F775_03199, F775_03211, F775_03233, F775_03234, F775_03244, F775_03277, F775_03335, F775_03336, F775_03353, F775_03367, F775_03393, F775_03409, F775_03486,
F775_03593, F775_03604, F775_03648, F775_03651, F775_03713, F775_03755, F775_03771, F775_03816, F775_03831, F775_03832, F775_03909, F775_03914, F775_04001, F775_04131, F775_04158, F775_04167, F775_04192, F775_04220, F775_04235, F775_04261, F775_04262, F775_04302, F775_04349, F775_04366, F775_04375,
F775_04425, F775_04525, F775_04548, F775_04554, F775_04723, F775_04738, F775_04759, F775_04791, F775_04814, F775_04822, F775_04841, F775_04849, F775_04850, F775_04863, F775_04907, F775_04979, F775_05003, F775_05024, F775_05052, F775_05079, F775_05081, F775_05091, F775_05099, F775_05169, F775_05170,
F775_05233, F775_05252, F775_05292, F775_05331, F775_05332, F775_05356, F775_05387, F775_05415, F775_05424, F775_05442, F775_05491, F775_05544, F775_05563, F775_05565, F775_05570, F775_05590, F775_05616, F775_05617, F775_05637, F775_05650, F775_05655, F775_05676, F775_05684, F775_05706, F775_05718,
F775_05730, F775_05735, F775_05759, F775_05786, F775_05793, F775_05807, F775_05815, F775_05887, F775_05894, F775_05965, F775_05969, F775_05975, F775_06016, F775_06099, F775_06131, F775_06165, F775_06170, F775_06179, F775_06189, F775_06194, F775_06246, F775_06300, F775_06304, F775_06311, F775_06318,
F775_06370, F775_06460, F775_06496, F775_06505, F775_06653, F775_06679, F775_06706, F775_06708, F775_06849, F775_06853, F775_06865, F775_06895, F775_06937, F775_06953, F775_06964, F775_06985, F775_06989, F775_06999, F775_07023, F775_07039, F775_07051, F775_07067, F775_07075, F775_07085, F775_07106,
F775_07119, F775_07133, F775_07162, F775_07196, F775_07243, F775_07245, F775_07386, F775_07409, F775_07421, F775_07428, F775_07475, F775_07544, F775_07562, F775_07574, F775_07584, F775_07632, F775_07636, F775_07649, F775_07658, F775_07682, F775_07776, F775_07799, F775_07801, F775_07803, F775_07817,
F775_07865, F775_07912, F775_07929, F775_07939, F775_07962, F775_07964, F775_08009, F775_08051, F775_08078, F775_08148, F775_08166, F775_08186, F775_08231, F775_08391, F775_08395, F775_08420, F775_08469, F775_08514, F775_08522, F775_08548, F775_08563, F775_08583, F775_08598, F775_08623, F775_08630,
F775_08647, F775_08669, F775_08725, F775_08739, F775_08752, F775_08779, F775_08784, F775_08797, F775_08812, F775_08813, F775_08841, F775_08849, F775_08851, F775_08853, F775_08874, F775_08895, F775_08954, F775_08980, F775_08983, F775_09046, F775_09072, F775_09101, F775_09108, F775_09149, F775_09155,
F775_09157, F775_09162, F775_09167, F775_09196, F775_09206, F775_09285, F775_09315, F775_09347, F775_09437, F775_09467, F775_09504, F775_09523, F775_09526, F775_09538, F775_09585, F775_09595, F775_09626, F775_09646, F775_09817, F775_09897, F775_09929, F775_09998, F775_10026, F775_10045, F775_10051,
F775_10107, F775_10112, F775_10113, F775_10133, F775_10172, F775_10369, F775_10381, F775_10424, F775_10457, F775_10524, F775_10529, F775_10589, F775_10595, F775_10628, F775_10682, F775_10759, F775_10816, F775_10817, F775_10939, F775_10954, F775_10958, F775_11010, F775_11025, F775_11047, F775_11096,
F775_11104, F775_11105, F775_11193, F775_11224, F775_11359, F775_11365, F775_11431, F775_11453, F775_11458, F775_11494, F775_11512, F775_11523, F775_11525, F775_11559, F775_11563, F775_11586, F775_11587, F775_11616, F775_11622, F775_11628, F775_11643, F775_11671, F775_11716, F775_11721, F775_11737,
F775_11741, F775_11742, F775_11750, F775_11767, F775_11794, F775_11805, F775_11876, F775_11904, F775_11920, F775_11982, F775_11983, F775_11997, F775_11999, F775_12011, F775_12013, F775_12016, F775_12068, F775_12086, F775_12130, F775_12160, F775_12171, F775_12178, F775_12180, F775_12208, F775_12299,
F775_12368, F775_12380, F775_12408, F775_12409, F775_12427, F775_12452, F775_12486, F775_12520, F775_12539, F775_12639, F775_12649, F775_12702, F775_12711, F775_12714, F775_12756, F775_12858, F775_12886, F775_12891, F775_12942, F775_12944, F775_12964, F775_13012, F775_13029, F775_13055, F775_13065,
F775_13072, F775_13077, F775_13112, F775_13141, F775_13188, F775_13216, F775_13241, F775_13250, F775_13274, F775_13284, F775_13292, F775_13315, F775_13369, F775_13416, F775_13475, F775_13509, F775_13522, F775_13557, F775_13596, F775_13620, F775_13669, F775_13717, F775_13721, F775_13734, F775_13745,
F775_13759, F775_13763, F775_13781, F775_13794, F775_13812, F775_13817, F775_13825, F775_13858, F775_13871, F775_13879, F775_13880, F775_13909, F775_13924, F775_13926, F775_13927, F775_13959, F775_13969, F775_13970, F775_13976, F775_13988, F775_14006, F775_14015, F775_14029, F775_14036, F775_14048,
F775_14055, F775_14096, F775_14099, F775_14107, F775_14170, F775_14171, F775_14183, F775_14191, F775_14226, F775_14262, F775_14265, F775_14316, F775_14325, F775_14364, F775_14388, F775_14389, F775_14441, F775_14498, F775_14526, F775_14532, F775_14533, F775_14535, F775_14580, F775_14582, F775_14599,
F775_14604, F775_14620, F775_14753, F775_14754, F775_14756, F775_14779, F775_14843, F775_14850, F775_14853, F775_14881, F775_14914, F775_14926, F775_14935, F775_14951, F775_14982, F775_14989, F775_15104, F775_15105, F775_15106, F775_15179, F775_15226, F775_15245, F775_15288, F775_15303, F775_15306,
F775_15461, F775_15537, F775_15544, F775_15574, F775_15606, F775_15635, F775_15636, F775_15642, F775_15653, F775_15684, F775_15693, F775_15797, F775_15802, F775_15840, F775_15864, F775_15909, F775_15920, F775_15921, F775_15976, F775_16032, F775_16091, F775_16113, F775_16126, F775_16145, F775_16180,
F775_16185, F775_16230, F775_16236, F775_16266, F775_16288, F775_16309, F775_16313, F775_16325, F775_16344, F775_16356, F775_16390, F775_16472, F775_16475, F775_16511, F775_16574, F775_16594, F775_16637, F775_16647, F775_16674, F775_16681, F775_16699, F775_16712, F775_16810, F775_16834, F775_16849,
F775_16853, F775_16889, F775_16929, F775_16964, F775_16993, F775_17111, F775_17148, F775_17198, F775_17220, F775_17239, F775_17367, F775_17379, F775_17386, F775_17392, F775_17394, F775_17395, F775_17397, F775_17426, F775_17436, F775_17449, F775_17495, F775_17520, F775_17522, F775_17684, F775_17690,
F775_17692, F775_17696, F775_17697, F775_17718, F775_17720, F775_17733, F775_17734, F775_17781, F775_17782, F775_17796, F775_17833, F775_17869, F775_17893, F775_17954, F775_17985, F775_18015, F775_18028, F775_18031, F775_18086, F775_18113, F775_18164, F775_18194, F775_18233, F775_18247, F775_18314,
F775_18318, F775_18408, F775_18418, F775_18423, F775_18461, F775_18479, F775_18547, F775_18568, F775_18571, F775_18574, F775_18575, F775_18597, F775_18607, F775_18618, F775_18661, F775_18792, F775_18829, F775_18923, F775_18960, F775_18979, F775_18980, F775_19002, F775_19004, F775_19032, F775_19051,
F775_19094, F775_19106, F775_19109, F775_19168, F775_19175, F775_19201, F775_19227, F775_19267, F775_19278, F775_19297, F775_19333, F775_19379, F775_19470, F775_19480, F775_19497, F775_19526, F775_19651, F775_19695, F775_19729, F775_19740, F775_19748, F775_19751, F775_19752, F775_19761, F775_19766,
F775_19789, F775_19821, F775_19839, F775_19917, F775_19935, F775_20001, F775_20039, F775_20044, F775_20098, F775_20116, F775_20127, F775_20165, F775_20195, F775_20200, F775_20217, F775_20221, F775_20266, F775_20396, F775_20454, F775_20496, F775_20512, F775_20521, F775_20536, F775_20560, F775_20570,
F775_20638, F775_20792, F775_20867, F775_20887, F775_20911, F775_20942, F775_20953, F775_21035, F775_21036, F775_21048, F775_21088, F775_21133, F775_21166, F775_21206, F775_21272, F775_21296, F775_21316, F775_21318, F775_21416, F775_21418, F775_21484, F775_21495, F775_21551, F775_21621, F775_21647,
F775_21651, F775_21703, F775_21721, F775_21787, F775_21802, F775_21896, F775_21962, F775_21993, F775_22081, F775_22166, F775_22182, F775_22185, F775_22186, F775_22238, F775_22239, F775_22265, F775_22298, F775_22309, F775_22311, F775_22339, F775_22352, F775_22410, F775_22438, F775_22510, F775_22608,
F775_22646, F775_22795, F775_22799, F775_22828, F775_22849, F775_22897, F775_22967, F775_22985, F775_23009, F775_23042, F775_23078, F775_23155, F775_23188, F775_23190, F775_23253, F775_23263, F775_23328, F775_23393, F775_23423, F775_23430, F775_23497, F775_23500, F775_23510, F775_23511, F775_23601,
F775_23602, F775_23627, F775_23647, F775_23727, F775_23751, F775_23786, F775_23794, F775_23814, F775_23815, F775_23888, F775_23907, F775_23991, F775_23997, F775_24009, F775_24091, F775_24092, F775_24104, F775_24115, F775_24150, F775_24179, F775_24196, F775_24226, F775_24238, F775_24261, F775_24293,
F775_24304, F775_24308, F775_24324, F775_24334, F775_24367, F775_24381, F775_24387, F775_24422, F775_24469, F775_24502, F775_24534, F775_24612, F775_24637, F775_24643, F775_24670, F775_24711, F775_24720, F775_24738, F775_24764, F775_24769, F775_24785, F775_24833, F775_24869, F775_24882, F775_24903,
F775_24916, F775_24924, F775_24949, F775_24967, F775_24979, F775_24984, F775_25000, F775_25012, F775_25017, F775_25031, F775_25067, F775_25105, F775_25130, F775_25233, F775_25256, F775_25287, F775_25337, F775_25375, F775_25396, F775_25442, F775_25455, F775_25457, F775_25478, F775_25508, F775_25511,
F775_25630, F775_25655, F775_25725, F775_25737, F775_25772, F775_25843, F775_25870, F775_25877, F775_25920, F775_25940, F775_25947, F775_25967, F775_26080, F775_26196, F775_26202, F775_26245, F775_26310, F775_26314, F775_26346, F775_26362, F775_26447, F775_26473, F775_26482, F775_26517, F775_26537,
F775_26567, F775_26590, F775_26598, F775_26607, F775_26622, F775_26674, F775_26707, F775_26778, F775_26801, F775_26824, F775_26871, F775_26911, F775_26979, F775_27003, F775_27012, F775_27015, F775_27079, F775_27119, F775_27135, F775_27137, F775_27141, F775_27152, F775_27230, F775_27274, F775_27288,
F775_27300, F775_27338, F775_27349, F775_27414, F775_27429, F775_27445, F775_27460, F775_27486, F775_27492, F775_27527, F775_27530, F775_27536, F775_27563, F775_27571, F775_27611, F775_27658, F775_27659, F775_27666, F775_27674, F775_27741, F775_27769, F775_27803, F775_27814, F775_27825, F775_27877,
F775_27911, F775_27933, F775_27986, F775_28013, F775_28096, F775_28109, F775_28142, F775_28157, F775_28158, F775_28172, F775_28237, F775_28241, F775_28245, F775_28259, F775_28271, F775_28300, F775_28341, F775_28416, F775_28428, F775_28433, F775_28442, F775_28448, F775_28471, F775_28487, F775_28489,
F775_28552, F775_28560, F775_28578, F775_28587, F775_28605, F775_28619, F775_28623, F775_28651, F775_28686, F775_28714, F775_28746, F775_28749, F775_28781, F775_28808, F775_28828, F775_28848, F775_28870, F775_28927, F775_28941, F775_28978, F775_28979, F775_28980, F775_28994, F775_29027, F775_29030,
F775_29062, F775_29070, F775_29087, F775_29101, F775_29108, F775_29214, F775_29271, F775_29300, F775_29398, F775_29413, F775_29419, F775_29445, F775_29447, F775_29474, F775_29484, F775_29520, F775_29534, F775_29560, F775_29564, F775_29607, F775_29629, F775_29688, F775_29730, F775_29767, F775_29788,
F775_29803, F775_29823, F775_29854, F775_29873, F775_29874, F775_29931, F775_29934, F775_29952, F775_29961, F775_29986, F775_29995, F775_30053, F775_30066, F775_30079, F775_30094, F775_30122, F775_30133, F775_30143, F775_30152, F775_30177, F775_30183, F775_30195, F775_30196, F775_30223, F775_30235,
F775_30314, F775_30318, F775_30321, F775_30330, F775_30380, F775_30388, F775_30427, F775_30449, F775_30496, F775_30513, F775_30558, F775_30573, F775_30578, F775_30614, F775_30619, F775_30646, F775_30647, F775_30650, F775_30787, F775_30790, F775_30861, F775_30863, F775_30880, F775_30886, F775_30895,
F775_30901, F775_30911, F775_30917, F775_30949, F775_30961, F775_30964, F775_30982, F775_30986, F775_31026, F775_31057, F775_31075, F775_31104, F775_31129, F775_31182, F775_31191, F775_31244, F775_31254, F775_31261, F775_31397, F775_31427, F775_31461, F775_31491, F775_31559, F775_31574, F775_31604,
F775_31680, F775_31716, F775_31732, F775_31764, F775_31769, F775_31772, F775_31801, F775_31893, F775_31918, F775_31922, F775_31936, F775_32023, F775_32049, F775_32053, F775_32065, F775_32067, F775_32081, F775_32106, F775_32165, F775_32172, F775_32185, F775_32284, F775_32315, F775_32323, F775_32350,
F775_32357, F775_32388, F775_32415, F775_32462, F775_32503, F775_32530, F775_32584, F775_32589, F775_32590, F775_32594, F775_32601, F775_32607, F775_32623, F775_32652, F775_32654, F775_32656, F775_32670, F775_32682, F775_32764, F775_32792, F775_32802, F775_32805, F775_32850, F775_32858, F775_32890,
F775_32895, F775_32935, F775_32936, F775_33005, F775_33019, F775_33064, F775_33069, F775_33102, F775_33139, F775_33203, F775_33221, F775_33224, F775_33227, F775_33234, F775_42257, F775_42300, F775_42311, F775_42365, F775_42367, F775_42412, F775_42427, F775_42471, F775_42489, F775_42495, F775_42518,
F775_42521, F775_42528, F775_42531, F775_42564, F775_42626, F775_42631, F775_42707, F775_42723, F775_42782, F775_42790, F775_42805, F775_42820, F775_42830, F775_42898, F775_42970, F775_42996, F775_43014, F775_43027, F775_43048, F775_43060, F775_43118, F775_43124, F775_43156, F775_43234, F775_43318,
F775_43380, F775_43418, F775_43446, F775_43479, F775_43483, F775_43487, F775_43507, F775_43523, F775_43534, F775_43538, F775_43556, F775_43650, F775_43672, F775_43673, F775_43709, F775_43765, F775_43780, F775_43785, F775_43788, F775_43818, F775_43825, F775_43953, F775_43992, F775_44025, F775_44035,
F775_44060, F775_44062, F775_52066, F775_52067, F775_52080, F775_52095, F775_52102, F775_52105, F775_52111, F775_52132, F775_52197, F775_52207, F775_52221, F775_52274, F775_52295, F775_52361, F775_52377, F775_52425, F775_52439, F775_52478, F775_52492, F775_52539, F775_52572, F775_52606, F775_52637,
F775_52645, F775_52652
